Aconitate hydratase, mitochondrial (Probable aconitate hydratase, mitochondrial, aco-2, UniProt Q8WQF0)

Organism: Caenorhabditis elegans
EC: 4.2.1.3

Function
Catalyzes the isomerization of citrate to isocitrate via cis-aconitate.

Reactions catalysed
Citric acid <=> cis-Aconitic acid + Water
cis-Aconitic acid + Water <=> Isocitric acid
Citric acid => Isocitric acid